Spermidine biosynthesis in Streptomyces klenkii

Class: Amine and polyamine biosynthesis. Proteins placed by automatic annotation (unreviewed entries).

Sub-pathway: spermidine from putrescine
Step 1 of 1: spermidine synthase (EC 2.5.1.16). Genes: speE (D7231_10290, A0A3B0BPM8)
  S-adenosyl 3-(methylsulfanyl)propylamine + putrescine = S-methyl-5'-thioadenosine + spermidine + H(+) [RHEA:12721]
